A KEGG organism pathway
Organism: Canis lupus familiaris (dog) (Eukaryotes > Animals > Mammals > Carnivora)
Genes are placed on KEGG's reference pathway by orthology. The organism may not use every step.

Interactions and regulation (reference wiring, genes placed by orthology):
- Key: -> activation, -| inhibition, => induced expression, =| repressed expression, --- binding, -+- dissociation, ..> indirect effect, -/- lost interaction, ... state change.
- TRAK2 --- GABRA2 group (GABRA2, GABRA4, GABRA5, GABRA1, GABRA6, GABRA3, GABRB1, GABRB2, GABRB3, GABRD, GABRE, GABRG1, GABRG3, GABRG2, GABRP, GABRQ)
- GABRA2 group --- PLCL1
- GABRA2 group --- HAP1
- GABARAP/GABARAPL2/GABARAPL1 --- GABRA2 group
- GABRA2 group --- NSF
- 4-Aminobutanoate -> GABBR2/GABBR1; GABRA2 group; GABRR3/GABRR1/GABRR2
- GABBR2/GABBR1 -> GNAI2 group (GNAI2, GNAI1, GNAI3, GNAO1, GNB1, GNB2, GNB3, GNB4, GNB5, GNG2, GNG3, GNG4, GNG5, GNG7, GNG8, GNG10, GNG11, GNG12, GNG14, GNG13, GNGT1, GNGT2, 119863873 [GNG10])
- GNAI2 group -| ADCY1 group (ADCY1, ADCY2, ADCY3, ADCY4, ADCY5, ADCY6, ADCY7, ADCY8, ADCY9); CACNA1A/CACNA1B
- ADCY1 group -> 3',5'-Cyclic AMP
- 3',5'-Cyclic AMP -> PRKACA/PRKACB
- GABRA2 group --- GPHN
- GNAI2 group -> KCNJ6
- GNAI2 group -| CACNA1A group (CACNA1A, CACNA1B, CACNA1C, CACNA1D, CACNA1F, CACNA1S)

Genes:
- GLS2 (100686499): glutaminase liver isoform, mitochondrial isoform X1 [K01425; EC 3.5.1.2]
- GLS (488448): LOW QUALITY PROTEIN: glutaminase kidney isoform, mitochondrial isoform X2 [K01425; EC 3.5.1.2]
- GAD1 (478794): glutamate decarboxylase 1 [K01580; EC 4.1.1.15]
- 483960: glutamate decarboxylase 1-like [K01580; EC 4.1.1.15]
- GAD2 (487107): glutamate decarboxylase 2 [K01580; EC 4.1.1.15]
- GLUL (403443): glutamine synthetase isoform 2 [K01915; EC 6.3.1.2]
- 612295: LOW QUALITY PROTEIN: glutamine synthetase-like [K01915; EC 6.3.1.2]
- PRKCG (484316): protein kinase C, gamma [K02677; EC 2.7.11.13]
- PRKCB (489968): protein kinase C beta type isoform X1 [K02677, K19662; EC 2.7.11.13, 2.7.11.13]
- PRKCA (490904): protein kinase C alpha type isoform X1 [K02677; EC 2.7.11.13]
- CACNA1A (100686650): voltage-dependent P\/Q-type calcium channel subunit alpha-1A isoform X1 [K04344]
- PRKACA (403556): cAMP-dependent protein kinase catalytic subunit alpha [K04345; EC 2.7.11.11]
- PRKACB (479975): cAMP-dependent protein kinase catalytic subunit beta isoform X2 [K04345; EC 2.7.11.11]
- GNG12 (100686332): guanine nucleotide-binding protein G(I)/G(S)/G(O) subunit gamma-12 [K04347]
- GNG14 (611002): putative guanine nucleotide-binding protein G(I)/G(S)/G(O) subunit gamma-14 isoform X1 [K04347]
- GNAO1 (609157): guanine nucleotide-binding protein G(o) subunit alpha isoform X1 [K04534]
- GNB1 (403912): guanine nucleotide-binding protein G(I)/G(S)/G(T) subunit beta-1 [K04536]
- GNB2 (479733): guanine nucleotide-binding protein G(I)/G(S)/G(T) subunit beta-2 isoform X1 [K04537]
- GNB4 (488087): guanine nucleotide-binding protein subunit beta-4 [K04538]
- GNB5 (608623): guanine nucleotide-binding protein subunit beta-5 isoform X2 [K04539]
- GNG3 (483783): guanine nucleotide-binding protein G(I)/G(S)/G(O) subunit gamma-3 [K04540]
- GNG4 (607513): guanine nucleotide-binding protein G(I)/G(S)/G(O) subunit gamma-4 [K04541]
- GNG5 (100683432): guanine nucleotide-binding protein G(I)/G(S)/G(O) subunit gamma-5 [K04542]
- GNG7 (612139): guanine nucleotide-binding protein G(I)/G(S)/G(O) subunit gamma-7 [K04543]
- GNG8 (106559760): guanine nucleotide-binding protein G(I)/G(S)/G(O) subunit gamma-8 [K04544]
- GNG10 (100534634): guanine nucleotide-binding protein G(I)/G(S)/G(O) subunit gamma-10 [K04545]
- 119863873: guanine nucleotide-binding protein G(I)/G(S)/G(O) subunit gamma-10 [K04545]
- GNG11 (100855806): guanine nucleotide-binding protein G(I)/G(S)/G(O) subunit gamma-11 [K04546]
- GNG13 (611349): guanine nucleotide-binding protein G(I)/G(S)/G(O) subunit gamma-13 isoform X2 [K04547]
- GNGT1 (403895): guanine nucleotide-binding protein G(T) subunit gamma-T1 [K04548]
- GNGT2 (403617): guanine nucleotide-binding protein G(I)/G(S)/G(O) subunit gamma-T2 [K04549]
- GABBR2 (481627): gamma-aminobutyric acid type B receptor subunit 2 isoform X1 [K04615]
- GABBR1 (488340): LOW QUALITY PROTEIN: gamma-aminobutyric acid type B receptor subunit 1 isoform X4 [K04615]
- GNAI2 (442957): guanine nucleotide-binding protein G(i) subunit alpha-2 [K04630]
- GNAI1 (478227): guanine nucleotide-binding protein G(i) subunit alpha-1 [K04630]
- GNAI3 (611810): guanine nucleotide-binding protein G(i) subunit alpha isoform X2 [K04630]
- HAP1 (607751): huntingtin-associated protein 1 isoform X2 [K04647]
- CACNA1B (480660): voltage-dependent N-type calcium channel subunit alpha-1B isoform X1 [K04849]
- CACNA1C (403516): voltage-dependent L-type calcium channel subunit alpha-1C isoform X17 [K04850]
- CACNA1D (484724): voltage-dependent L-type calcium channel subunit alpha-1D isoform X15 [K04851]
- CACNA1F (480915): voltage-dependent L-type calcium channel subunit alpha-1F isoform X1 [K04853]
- CACNA1S (490244): voltage-dependent L-type calcium channel subunit alpha-1S isoform X2 [K04857]
- KCNJ6 (487756): G protein-activated inward rectifier potassium channel 2 [K05000]
- SLC6A1 (484655): sodium- and chloride-dependent GABA transporter 1 [K05034]
- SLC6A11 (476534): sodium- and chloride-dependent GABA transporter 3 [K05044]
- SLC6A12 (404013): sodium- and chloride-dependent betaine transporter [K05045]
- SLC6A13 (100856253): sodium- and chloride-dependent GABA transporter 2 isoform X1 [K05046]
- GABRA2 (482131): gamma-aminobutyric acid receptor subunit alpha-2 isoform X1 [K05175]
- GABRA4 (482132): gamma-aminobutyric acid receptor subunit alpha-4 isoform X1 [K05175]
- GABRA5 (488688): gamma-aminobutyric acid receptor subunit alpha-5 isoform X1 [K05175]
- GABRA1 (489143): gamma-aminobutyric acid receptor subunit alpha-1 [K05175]
- GABRA6 (489145): gamma-aminobutyric acid receptor subunit alpha-6 [K05175]
- GABRA3 (492223): gamma-aminobutyric acid receptor subunit alpha-3 isoform X5 [K05175]
- GABRB1 (100687745): gamma-aminobutyric acid receptor subunit beta-1 isoform X3 [K05181]
- GABRB2 (489146): gamma-aminobutyric acid receptor subunit beta-2 isoform X8 [K05181]
- GABRB3 (606913): gamma-aminobutyric acid receptor subunit beta-3 isoform X6 [K05181]
- GABRD (489609): gamma-aminobutyric acid receptor subunit delta isoform X1 [K05184]
- GABRE (492220): gamma-aminobutyric acid receptor subunit epsilon [K05185]
- GABRG1 (100856619): gamma-aminobutyric acid receptor subunit gamma-1 isoform X1 [K05186]
- GABRG3 (488685): gamma-aminobutyric acid receptor subunit gamma-3 isoform X3 [K05186]
- GABRG2 (489141): gamma-aminobutyric acid receptor subunit gamma-2 isoform X3 [K05186]
- GABRP (489124): gamma-aminobutyric acid receptor subunit pi isoform X1 [K05189]
- GABRR3 (100684421): LOW QUALITY PROTEIN: gamma-aminobutyric acid receptor subunit rho-3 isoform X4 [K05190]
- GABRR1 (481917): gamma-aminobutyric acid receptor subunit rho-1 isoform X1 [K05190]
- GABRR2 (481918): gamma-aminobutyric acid receptor subunit rho-2 isoform X2 [K05190]
- GABRQ (492225): gamma-aminobutyric acid receptor subunit theta [K05192]
- SRC (485864): proto-oncogene tyrosine-protein kinase Src isoform X1 [K05704; EC 2.7.10.2]
- NSF (490921): vesicle-fusing ATPase [K06027; EC 3.6.4.6]
- GNB3 (403511): guanine nucleotide-binding protein G(I)/G(S)/G(T) subunit beta-3 [K07825]
- GNG2 (610817): guanine nucleotide-binding protein G(I)/G(S)/G(O) subunit gamma-2 isoform X1 [K07826]
- ADCY1 (607357): LOW QUALITY PROTEIN: adenylate cyclase type 1 isoform X5 [K08041; EC 4.6.1.1]
- ADCY2 (478624): adenylate cyclase type 2 isoform X1 [K08042; EC 4.6.1.1]
- ADCY3 (482994): adenylate cyclase type 3 [K08043; EC 4.6.1.1]
- ADCY4 (480271): adenylate cyclase type 4 isoform X2 [K08044; EC 4.6.1.1]
- ADCY5 (403859): adenylate cyclase type 5 [K08045; EC 4.6.1.1]
- ADCY6 (477625): adenylate cyclase type 6 [K08046; EC 4.6.1.1]
- ADCY7 (487289): adenylate cyclase type 7 isoform X1 [K08047; EC 4.6.1.1]
- ADCY8 (482045): adenylate cyclase type 8 isoform X2 [K08048; EC 4.6.1.1]
- ADCY9 (490031): adenylate cyclase type 9 isoform X2 [K08049; EC 4.6.1.1]
- GABARAP (479479): gamma-aminobutyric acid receptor-associated protein [K08341]
- GABARAPL2 (479646): gamma-aminobutyric acid receptor-associated protein-like 2 isoform X1 [K08341]
- GABARAPL1 (612919): gamma-aminobutyric acid receptor-associated protein-like 1 [K08341]
- ABAT (479856): 4-aminobutyrate aminotransferase, mitochondrial [K13524; EC 2.6.1.19, 2.6.1.22]
- SLC38A3 (476617): sodium-coupled neutral amino acid transporter 3 [K13576]
- SLC38A2 (486596): sodium-coupled neutral amino acid transporter 2 isoform X2 [K14207]
- SLC38A1 (477633): sodium-coupled neutral amino acid transporter 1 [K14990]
- SLC38A5 (612527): sodium-coupled neutral amino acid transporter 5 [K14992]
- SLC32A1 (485870): vesicular inhibitory amino acid transporter [K15015]
- TRAK2 (488475): trafficking kinesin-binding protein 2 [K15374]
- PLCL1 (478858): inactive phospholipase C-like protein 1 isoform X2 [K15375]
- GPHN (490739): gephyrin isoform X7 [K15376; EC 2.10.1.1, 2.7.7.75]
- PRKCG (100855828): protein kinase C gamma type [K19663; EC 2.7.11.13]
- SLC12A5 (485905): solute carrier family 12 member 5 isoform X1 [K23967]

Name of this pathway: GABAergic synapse - Canis lupus familiaris (dog)
KEGG pathway cfa04727
Class: Organismal Systems > Nervous system

Gamma aminobutyric acid (GABA) is the most abundant inhibitory neurotransmitter in the mammalian central nervous system (CNS). When released in the synaptic cleft, GABA binds to three major classes of receptors: GABAA, GABAB, and GABAC receptors. GABAA and GABAC receptors are ionotropic and mediate fast GABA responses by triggering chloride channel openings, while GABAB receptors are metabotropic and mediate slower GABA responses by activating G-proteins and influencing second messenger systems. GABAA receptors, the major sites for fast inhibitory neurotransmission in the CNS, are regulated by phosphorylation mechanisms, affecting both their functional properties and their cell surface mobility and trafficking. GABA release by the presynaptic terminal is negatively regulated by GABAB autoreceptors, and is cleared from the extracellular space by GABA transporters (GATs) located either on the presynaptic terminal or neighboring glial cells.
